Pyruvate metabolism - Vibrio owensii
KEGG pathway vow00620
Organism: Vibrio owensii (Prokaryotes > Bacteria > other Gammaproteobacteria > Vibrio)
Projected from a reference pathway through KEGG orthologs, so not all of it need apply to this organism.
Class: Metabolism > Carbohydrate metabolism

Pyruvate oxidation, pyruvate => acetyl-CoA (module M00307, complete in this genome)
1. Pyruvate + Thiamin diphosphate => 2-(alpha-Hydroxyethyl)thiamine diphosphate. Pyruvate + Thiamin diphosphate <=> 2-(alpha-Hydroxyethyl)thiamine diphosphate + CO2 (R00014, EC 1.2.4.1). Catalysed by pyruvate dehydrogenase E1 component: A9237_11330.
2. 2-(alpha-Hydroxyethyl)thiamine diphosphate + Enzyme N6-(lipoyl)lysine <=> [Dihydrolipoyllysine-residue acetyltransferase] S-acetyldihydrolipoyllysine + Thiamin diphosphate (R03270, EC 1.2.4.1). Catalysed by pyruvate dehydrogenase E1 component: A9237_11330.
3. [Dihydrolipoyllysine-residue acetyltransferase] S-acetyldihydrolipoyllysine <=> Acetyl-CoA + Enzyme N6-(dihydrolipoyl)lysine. Acetyl-CoA + Enzyme N6-(dihydrolipoyl)lysine <=> CoA + [Dihydrolipoyllysine-residue acetyltransferase] S-acetyldihydrolipoyllysine (R02569, EC 2.3.1.12). Catalysed by pyruvate dehydrogenase E2 component (dihydrolipoyllysine-residue acetyltransferase): aceF (A9237_11335).
  Alternative to steps 1-3: Pyruvate => Acetyl-CoA. Pyruvate + CoA + NAD+ <=> Acetyl-CoA + CO2 + NADH + H+ (R00209, EC 1.2.1.104). Catalysed by pyruvate dehydrogenase E1 component: A9237_11330; dihydrolipoyl dehydrogenase: A9237_09940, A9237_11340; pyruvate dehydrogenase E2 component (dihydrolipoyllysine-residue acetyltransferase): aceF.
4. Enzyme N6-(dihydrolipoyl)lysine <=> Enzyme N6-(lipoyl)lysine. Enzyme N6-(dihydrolipoyl)lysine + NAD+ <=> Enzyme N6-(lipoyl)lysine + NADH + H+ (R07618, EC 1.8.1.4). Catalysed by dihydrolipoyl dehydrogenase: A9237_09940, A9237_11340.

Phosphate acetyltransferase-acetate kinase pathway, acetyl-CoA => acetate (module M00579, complete in this genome)
1. Acetyl-CoA <=> Acetyl phosphate. Acetyl-CoA + Orthophosphate <=> CoA + Acetyl phosphate (R00230, EC 2.3.1.8). Catalysed by phosphate acetyltransferase: A9237_13655.
2. Acetyl phosphate <=> Acetate. ATP + Acetate <=> ADP + Acetyl phosphate (R00315, EC 2.7.2.1). Catalysed by acetate kinase: A9237_13660, A9237_19600.

CAM (Crassulacean acid metabolism), dark (module M00168, complete in this genome)
1. Phosphoenolpyruvate + CO2 => Oxaloacetate. Orthophosphate + Oxaloacetate <=> H2O + Phosphoenolpyruvate + CO2 (R00345, EC 4.1.1.31). Catalysed by phosphoenolpyruvate carboxylase: A9237_09905.
2. Oxaloacetate <=> (S)-Malate. (S)-Malate + NAD+ <=> Oxaloacetate + NADH + H+ (R00342, EC 1.1.1.37). Catalysed by malate dehydrogenase: A9237_06605.

Further reactions
  (S)-Malate <=> Pyruvate + CO2. (S)-Malate + NADP+ <=> Pyruvate + CO2 + NADPH + H+ (R00216, EC 1.1.1.40). Catalysed by malate dehydrogenase (oxaloacetate-decarboxylating)(NADP+): A9237_09875.
  Pyruvate <=> Phosphoenolpyruvate. ATP + Pyruvate + H2O <=> AMP + Phosphoenolpyruvate + Orthophosphate (R00199, EC 2.7.9.2). Catalysed by pyruvate, water dikinase: A9237_24010.
  Phosphoenolpyruvate => Pyruvate. ATP + Pyruvate <=> ADP + Phosphoenolpyruvate (R00200, EC 2.7.1.40). Catalysed by pyruvate kinase: A9237_06455, A9237_13880.
  Acetyl phosphate => Acetate. Acetyl phosphate + H2O <=> Acetate + Orthophosphate (R00317, EC 3.6.1.7). Catalysed by acylphosphatase: A9237_00020.
  Acetyl-CoA + Formate <=> Pyruvate. Acetyl-CoA + Formate <=> CoA + Pyruvate (R00212, EC 2.3.1.54). Catalysed by formate C-acetyltransferase: A9237_03355, A9237_13560.
  Acetate <=> Acetyl adenylate. ATP + Acetate <=> Diphosphate + Acetyl adenylate (R00316, EC 6.2.1.1). Catalysed by acetyl-CoA synthetase: A9237_09295.
  Acetyl adenylate <=> Acetyl-CoA. Acetyl adenylate + CoA <=> AMP + Acetyl-CoA (R00236, EC 6.2.1.1). Catalysed by acetyl-CoA synthetase: A9237_09295.
  Acetyl-CoA => Acetoacetyl-CoA. 2 Acetyl-CoA <=> CoA + Acetoacetyl-CoA (R00238, EC 2.3.1.9). Catalysed by acetyl-CoA C-acetyltransferase: A9237_19175, A9237_19660, A9237_25195.
  Acetyl-CoA => (S)-Malate. (S)-Malate + CoA <=> Acetyl-CoA + H2O + Glyoxylate (R00472, EC 2.3.3.9). Catalysed by malate synthase: A9237_05450.
  (S)-Malate <=> Pyruvate. (S)-Malate + NAD+ <=> Pyruvate + CO2 + NADH + H+ (R00214, EC 1.1.1.38). Catalysed by malate dehydrogenase (oxaloacetate-decarboxylating): A9237_01620.
  Acetyl-CoA => Malonyl-CoA. ATP + Acetyl-CoA + HCO3- <=> ADP + Orthophosphate + Malonyl-CoA (R00742, EC 6.4.1.2). Catalysed by acetyl-CoA carboxylase, biotin carboxylase subunit: A9237_09280; acetyl-CoA carboxylase carboxyl transferase subunit alpha: A9237_12530; acetyl-CoA carboxylase carboxyl transferase subunit beta: A9237_13135, A9237_20530; acetyl-CoA carboxylase biotin carboxyl carrier protein: A9237_09285.
  Acetyl-CoA => alpha-Isopropylmalate. alpha-Isopropylmalate + CoA <=> Acetyl-CoA + 3-Methyl-2-oxobutanoic acid + H2O (R01213, EC 2.3.3.13). Catalysed by 2-isopropylmalate synthase: A9237_06505.
  Pyruvate <=> (R)-Lactate. (R)-Lactate + Quinone <=> Pyruvate + Hydroquinone (R11591, EC 1.1.5.12). Catalysed by D-lactate dehydrogenase (quinone): A9237_21560.
  (R)-Lactate <=> Pyruvate. (R)-Lactate + NAD+ <=> Pyruvate + NADH + H+ (R00704, EC 1.1.1.28). Catalysed by D-lactate dehydrogenase (quinone): A9237_21560; D-lactate dehydrogenase: A9237_16755.
  Oxaloacetate <=> Phosphoenolpyruvate. ATP + Oxaloacetate <=> ADP + Phosphoenolpyruvate + CO2 (R00341, EC 4.1.1.49). Catalysed by phosphoenolpyruvate carboxykinase (ATP): A9237_07580.
  Phosphoenolpyruvate => Pyruvate. Nucleoside triphosphate + Pyruvate <=> NDP + Phosphoenolpyruvate (R02320, EC 2.7.1.40). Catalysed by pyruvate kinase: A9237_06455, A9237_13880.
  Oxaloacetate => Pyruvate. Oxaloacetate + 2 Sodium cation <=> Pyruvate + CO2 + 2 Sodium cation (R12212, EC 7.2.4.2). Catalysed by oxaloacetate decarboxylase (Na+ extruding) subunit alpha: A9237_11200; oxaloacetate decarboxylase (Na+ extruding) subunit gamma: A9237_11195; carboxybiotin decarboxylase: A9237_11205.
  (S)-Malate <=> Fumarate. (S)-Malate <=> Fumarate + H2O (R01082, EC 4.2.1.2). Catalysed by fumarate hydratase, class I: A9237_14905; fumarate hydratase, class II: aspA (A9237_09320); fumarate hydratase E: A9237_23255.
  Fumarate => Succinate. Quinone + Succinate <=> Hydroquinone + Fumarate (R02164, EC 1.3.5.1). Catalysed by succinate dehydrogenase flavoprotein subunit: A9237_09470; succinate dehydrogenase iron-sulfur subunit: A9237_09465; succinate dehydrogenase subunit C: A9237_09460; succinate dehydrogenase subunit D: A9237_09455.
  (S)-Lactate => Pyruvate. (S)-Lactate + 2 Ferricytochrome c <=> Pyruvate + 2 Ferrocytochrome c + 2 H+ (R00196, EC 1.1.2.3). Catalysed by L-lactate dehydrogenase (cytochrome): lldD (A9237_17875).
  (S)-Lactate <=> Pyruvate. (S)-Lactate + NAD+ <=> Pyruvate + NADH + H+ (R00703, EC 1.1.1.27). Catalysed by L-lactate dehydrogenase: A9237_16770.
  Acetaldehyde <=> Acetyl-CoA. Acetaldehyde + CoA + NAD+ <=> Acetyl-CoA + NADH + H+ (R00228, EC 1.2.1.10). Catalysed by acetaldehyde dehydrogenase / alcohol dehydrogenase: A9237_13440.
  Acetaldehyde <=> Acetate. Acetaldehyde + NADP+ + H2O <=> Acetate + NADPH + H+ (R00711, EC 1.2.1.-). Catalysed by aldehyde dehydrogenase: A9237_16270.
  Ethanol <=> Acetaldehyde. Ethanol + NAD+ <=> Acetaldehyde + NADH + H+ (R00754, EC 1.1.1.1). Catalysed by S-(hydroxymethyl)glutathione dehydrogenase / alcohol dehydrogenase: A9237_26680; acetaldehyde dehydrogenase / alcohol dehydrogenase: A9237_13440; alcohol dehydrogenase: A9237_19425.
  (R)-S-Lactoylglutathione => (R)-Lactate. (R)-S-Lactoylglutathione + H2O <=> Glutathione + (R)-Lactate (R01736, EC 3.1.2.6). Catalysed by hydroxyacylglutathione hydrolase: A9237_12565, A9237_14725.
  (R)-S-Lactoylglutathione <=> Methylglyoxal. (R)-S-Lactoylglutathione <=> Glutathione + Methylglyoxal (R02530, EC 4.4.1.5). Catalysed by lactoylglutathione lyase: A9237_13260, A9237_13520, A9237_21820, A9237_24455.

Modules complete in this genome
  Phosphate acetyltransferase-acetate kinase pathway, acetyl-CoA => acetate (M00579)
  CAM (Crassulacean acid metabolism), dark (M00168)
  Pyruvate oxidation, pyruvate => acetyl-CoA (M00307)
